Aminobenzoate degradation - Paraburkholderia kirstenboschensis
KEGG pathway pkf00627
Organism: Paraburkholderia kirstenboschensis (Prokaryotes > Bacteria > Betaproteobacteria > Paraburkholderia)
Genes are placed on KEGG's reference pathway by orthology. The organism may not use every step.
Class: Metabolism > Xenobiotics biodegradation and metabolism

Reactions
Anthranilate => Anthraniloyl-CoA. ATP + Anthranilate + CoA <=> AMP + Diphosphate + Anthraniloyl-CoA (R00982, EC 6.2.1.32). Catalysed by 2-aminobenzoate-CoA ligase: RW095_13605.
Anthraniloyl-CoA => 2-Amino-5-oxocyclohex-1-enecarbonyl-CoA. Anthraniloyl-CoA + Oxygen + 2 NADH + 2 H+ <=> 2-Amino-5-oxocyclohex-1-enecarbonyl-CoA + H2O + 2 NAD+ (R03998, EC 1.14.13.40). Catalysed by anthraniloyl-CoA monooxygenase: RW095_13570.
Anthraniloyl-CoA => 2-Amino-5-oxocyclohex-1-enecarbonyl-CoA. Anthraniloyl-CoA + Oxygen + 2 NADPH + 2 H+ <=> 2-Amino-5-oxocyclohex-1-enecarbonyl-CoA + H2O + 2 NADP+ (R03999, EC 1.14.13.40). Catalysed by anthraniloyl-CoA monooxygenase: RW095_13570.
Benzoyl phosphate => Benzoate. Benzoyl phosphate + H2O <=> Benzoate + Orthophosphate (R01421, EC 3.6.1.7). Catalysed by acylphosphatase: RW095_15030.
Benzoate => Benzoyl-CoA. ATP + Benzoate + CoA <=> AMP + Diphosphate + Benzoyl-CoA (R01422, EC 6.2.1.25). Catalysed by benzoate-CoA ligase: RW095_24725.
4-Hydroxy-3-methoxy-benzaldehyde => Vanillate. 4-Hydroxy-3-methoxy-benzaldehyde + NAD+ + H2O <=> Vanillate + NADH + H+ (R05699, EC 1.2.1.67). Catalysed by vanillin dehydrogenase: RW095_18925.
Phenol => 4-Hydroxybenzoate. 4-Hydroxybenzoate <=> Phenol + CO2 (R01238, EC 4.1.1.61). Catalysed by flavin prenyltransferase: RW095_33260.
Nitrobenzene => Catechol. Nitrobenzene + Oxygen + NADH + H+ <=> Catechol + Nitrite + NAD+ (R07706, EC 1.14.12.23). Catalysed by naphthalene 1,2-dioxygenase ferredoxin component: RW095_30740.
Crotonoyl-CoA => (S)-3-Hydroxybutanoyl-CoA. (S)-3-Hydroxybutanoyl-CoA <=> Crotonoyl-CoA + H2O (R03026, EC 4.2.1.17). Catalysed by enoyl-CoA hydratase: RW095_33075.
Benzonitrile => Benzoate. Benzonitrile + 2 H2O <=> Benzoate + Ammonia (R05591, EC 3.5.5.1). Catalysed by nitrilase: RW095_19630, RW095_03515.
Benzamide => Benzoate. Benzamide + H2O <=> Benzoate + Ammonia (R05590, EC 3.5.1.4). Catalysed by amidase: RW095_07610, RW095_22670, RW095_35785.
2-Pyrone-4,6-dicarboxylate => (1E)-4-Oxobut-1-ene-1,2,4-tricarboxylate. 2-Pyrone-4,6-dicarboxylate + H2O <=> (1E)-4-Oxobut-1-ene-1,2,4-tricarboxylate (R04277, EC 3.1.1.57). Catalysed by 2-pyrone-4,6-dicarboxylate lactonase: RW095_18475.
3-Hydroxy-5-oxohexanoate => 3-Hydroxy-5-oxohexanoyl-CoA. 3-Hydroxy-5-oxohexanoate + Acetyl-CoA <=> 3-Hydroxy-5-oxohexanoyl-CoA + Acetate (R07832, EC 2.8.3.8). Catalysed by acetate CoA/acetoacetate CoA-transferase alpha subunit: RW095_02490; acetate CoA/acetoacetate CoA-transferase beta subunit: RW095_02495.
